Organism: Mus musculus (translated from human by orthology)
Modification: phosphorylation
Evidence: text mining, prediction, high-throughput screens or automatic expansion of pathway diagrams; not curated as such by hand; the effect may be indirect

Proteins and sites reported downstream:
1. Esr1: Ser122 [Sparser; PMID 24508513]
2. Hsf1: Ser326 [Sparser; PMID 27105490]
3. Ncf1: Ser346 [Sparser; PMID 19604501]
4. Pln: Thr17 [REACH; PMID 31185731]
5. Ryr2: Ser2807 [REACH; PMID 31185731]; Ser2810 [REACH; PMID 31185731]

Upstream protein: Ppp1r3a
Protein name: Protein phosphatase 1 regulatory subunit 3A